Pathway: Aminoacyl-tRNA biosynthesis - Carnobacterium divergens
KEGG pathway cdj00970
Organism: Carnobacterium divergens (Prokaryotes > Bacteria > Bacilli > Carnobacterium)
Projected from a reference pathway through KEGG orthologs, so not all of it need apply to this organism.
Class: Genetic Information Processing > Translation

Reactions
* L-Tyrosine => L-Tyrosyl-tRNA(Tyr). ATP + L-Tyrosine + tRNA(Tyr) <=> AMP + Diphosphate + L-Tyrosyl-tRNA(Tyr) (R02918, EC 6.1.1.1). Catalysed by tyrosyl-tRNA synthetase: BFC22_00415.
* L-Alanine => L-Alanyl-tRNA. ATP + L-Alanine + tRNA(Ala) <=> AMP + Diphosphate + L-Alanyl-tRNA (R03038, EC 6.1.1.7). Catalysed by alanyl-tRNA synthetase: BFC22_08595.
* L-Arginine => L-Arginyl-tRNA(Arg). ATP + L-Arginine + tRNA(Arg) <=> AMP + Diphosphate + L-Arginyl-tRNA(Arg) (R03646, EC 6.1.1.19). Catalysed by arginyl-tRNA synthetase: BFC22_05450.
* L-Asparagine => L-Asparaginyl-tRNA(Asn). ATP + L-Asparagine + tRNA(Asn) <=> AMP + Diphosphate + L-Asparaginyl-tRNA(Asn) (R03648, EC 6.1.1.22). Catalysed by asparaginyl-tRNA synthetase: BFC22_07715.
* L-Asparaginyl-tRNA(Asn) => L-Aspartyl-tRNA(Asn). L-Asparaginyl-tRNA(Asn) + L-Glutamate + Orthophosphate + ADP <=> L-Aspartyl-tRNA(Asn) + L-Glutamine + ATP + H2O (R04212, EC 6.3.5.6). Catalysed by aspartyl-tRNA(Asn)/glutamyl-tRNA(Gln) amidotransferase subunit A: gatA (BFC22_04785); aspartyl-tRNA(Asn)/glutamyl-tRNA(Gln) amidotransferase subunit B: BFC22_04790; aspartyl-tRNA(Asn)/glutamyl-tRNA(Gln) amidotransferase subunit C: BFC22_04780.
* L-Cysteine => L-Cysteinyl-tRNA(Cys). ATP + L-Cysteine + tRNA(Cys) <=> AMP + Diphosphate + L-Cysteinyl-tRNA(Cys) (R03650, EC 6.1.1.16). Catalysed by cysteinyl-tRNA synthetase: BFC22_02090.
* L-Glutamate => L-Glutamyl-tRNA(Gln). ATP + L-Glutamate + tRNA(Gln) <=> AMP + Diphosphate + L-Glutamyl-tRNA(Gln) (R03651, EC 6.1.1.24). Catalysed by nondiscriminating glutamyl-tRNA synthetase: BFC22_02080.
* Glutaminyl-tRNA => L-Glutamyl-tRNA(Gln). Glutaminyl-tRNA + L-Glutamate + Orthophosphate + ADP <=> L-Glutamyl-tRNA(Gln) + L-Glutamine + ATP + H2O (R03905, EC 6.3.5.7). Catalysed by aspartyl-tRNA(Asn)/glutamyl-tRNA(Gln) amidotransferase subunit A: gatA; aspartyl-tRNA(Asn)/glutamyl-tRNA(Gln) amidotransferase subunit B: BFC22_04790; aspartyl-tRNA(Asn)/glutamyl-tRNA(Gln) amidotransferase subunit C: BFC22_04780.
* Glycine => Glycyl-tRNA(Gly). ATP + Glycine + tRNA(Gly) <=> AMP + Diphosphate + Glycyl-tRNA(Gly) (R03654, EC 6.1.1.14). Catalysed by glycyl-tRNA synthetase alpha chain: BFC22_07085; glycyl-tRNA synthetase beta chain: BFC22_07090.
* L-Histidine => L-Histidyl-tRNA(His). ATP + L-Histidine + tRNA(His) <=> AMP + Diphosphate + L-Histidyl-tRNA(His) (R03655, EC 6.1.1.21). Catalysed by histidyl-tRNA synthetase: BFC22_06950.
* L-Isoleucine => L-Isoleucyl-tRNA(Ile). ATP + L-Isoleucine + tRNA(Ile) <=> AMP + Diphosphate + L-Isoleucyl-tRNA(Ile) (R03656, EC 6.1.1.5). Catalysed by isoleucyl-tRNA synthetase: BFC22_09030.
* L-Leucine => L-Leucyl-tRNA. ATP + L-Leucine + tRNA(Leu) <=> AMP + Diphosphate + L-Leucyl-tRNA (R03657, EC 6.1.1.4). Catalysed by leucyl-tRNA synthetase: BFC22_10185.
* L-Lysine => L-Lysyl-tRNA. ATP + L-Lysine + tRNA(Lys) <=> AMP + Diphosphate + L-Lysyl-tRNA (R03658, EC 6.1.1.6). Catalysed by lysyl-tRNA synthetase, class II: BFC22_12510.
* L-Methionine => L-Methionyl-tRNA. ATP + L-Methionine + tRNA(Met) <=> AMP + Diphosphate + L-Methionyl-tRNA (R03659, EC 6.1.1.10). Catalysed by methionyl-tRNA synthetase: BFC22_00085.
* L-Methionyl-tRNA + 10-Formyltetrahydrofolate <=> Tetrahydrofolate + N-Formylmethionyl-tRNA (R03940, EC 2.1.2.9). Catalysed by methionyl-tRNA formyltransferase: BFC22_08120.
* L-Phenylalanine => L-Phenylalanyl-tRNA(Phe). ATP + L-Phenylalanine + tRNA(Phe) <=> AMP + Diphosphate + L-Phenylalanyl-tRNA(Phe) (R03660, EC 6.1.1.20). Catalysed by phenylalanyl-tRNA synthetase alpha chain: BFC22_09995; phenylalanyl-tRNA synthetase beta chain: BFC22_09990.
* L-Proline => L-Prolyl-tRNA(Pro). ATP + L-Proline + tRNA(Pro) <=> AMP + Diphosphate + L-Prolyl-tRNA(Pro) (R03661, EC 6.1.1.15). Catalysed by prolyl-tRNA synthetase: BFC22_06725.
* L-Serine => L-Seryl-tRNA(Ser). ATP + L-Serine + tRNA(Ser) <=> AMP + Diphosphate + L-Seryl-tRNA(Ser) (R03662, EC 6.1.1.11). Catalysed by seryl-tRNA synthetase: BFC22_00935.
* L-Threonine => L-Threonyl-tRNA(Thr). ATP + L-Threonine + tRNA(Thr) <=> AMP + Diphosphate + L-Threonyl-tRNA(Thr) (R03663, EC 6.1.1.3). Catalysed by threonyl-tRNA synthetase: BFC22_05660.
* L-Tryptophan => L-Tryptophanyl-tRNA(Trp). ATP + L-Tryptophan + tRNA(Trp) <=> AMP + Diphosphate + L-Tryptophanyl-tRNA(Trp) (R03664, EC 6.1.1.2). Catalysed by tryptophanyl-tRNA synthetase: BFC22_05870.
* L-Valine => L-Valyl-tRNA(Val). ATP + L-Valine + tRNA(Val) <=> AMP + Diphosphate + L-Valyl-tRNA(Val) (R03665, EC 6.1.1.9). Catalysed by valyl-tRNA synthetase: BFC22_08830.
* L-Aspartate => L-Aspartyl-tRNA(Asp). tRNA(Asp) + L-Aspartate + ATP <=> L-Aspartyl-tRNA(Asp) + Diphosphate + AMP (R05577, EC 6.1.1.12). Catalysed by aspartyl-tRNA synthetase: BFC22_06955.
* L-Glutamate => L-Glutamyl-tRNA(Glu). tRNA(Glu) + L-Glutamate + ATP <=> L-Glutamyl-tRNA(Glu) + Diphosphate + AMP (R05578, EC 6.1.1.24). Catalysed by nondiscriminating glutamyl-tRNA synthetase: BFC22_02080.
* L-Serine => L-Seryl-tRNA(Sec). ATP + L-Serine + tRNA(Sec) <=> AMP + Diphosphate + L-Seryl-tRNA(Sec) (R08218, EC 6.1.1.11). Catalysed by seryl-tRNA synthetase: BFC22_00935.
* L-Seryl-tRNA(Sec) => L-Selenocysteinyl-tRNA(Sec). L-Seryl-tRNA(Sec) + Selenophosphoric acid <=> L-Selenocysteinyl-tRNA(Sec) + Orthophosphate (R08219, EC 2.9.1.1). Catalysed by L-seryl-tRNA(Ser) seleniumtransferase: BFC22_02910.

Other genes on the map
* BFC22_05125: tRNA-Ala [K14218]
* BFC22_10405: tRNA-Ala [K14218]
* BFC22_12480: tRNA-Ala [K14218]
* BFC22_03825: tRNA-Arg [K14219]
* BFC22_04905: tRNA-Arg [K14219]
* BFC22_06165: tRNA-Arg [K14219]
* BFC22_10415: tRNA-Arg [K14219]
* BFC22_12435: tRNA-Arg [K14219]
* BFC22_03305: tRNA-Asn [K14220]
* BFC22_05140: tRNA-Asn [K14220]
* BFC22_05160: tRNA-Asp [K14221]
* BFC22_10340: tRNA-Asp [K14221]
* BFC22_10380: tRNA-Asp [K14221]
* BFC22_05195: tRNA-Cys [K14222]
* BFC22_03335: tRNA-Gln [K14223]
* BFC22_05190: tRNA-Gln [K14223]
* BFC22_03325: tRNA-Glu [K14224]
* BFC22_05150: tRNA-Glu [K14224]
* BFC22_10320: tRNA-Glu [K14224]
* BFC22_10355: tRNA-Glu [K14224]
* BFC22_10335: tRNA-Gly [K14225]
* BFC22_10370: tRNA-Gly [K14225]
* BFC22_10425: tRNA-Gly [K14225]
* BFC22_12445: tRNA-Gly [K14225]
* BFC22_05180: tRNA-His [K14226]
* BFC22_05185: tRNA-His [K14226]
* BFC22_10330: tRNA-Ile [K14227]
* BFC22_10365: tRNA-Ile [K14227]
* BFC22_12485: tRNA-Ile [K14227]
* BFC22_05200: tRNA-Leu [K14228]
* BFC22_10420: tRNA-Leu [K14228]
* BFC22_10435: tRNA-Leu [K14228]
* BFC22_11040: tRNA-Leu [K14228]
* BFC22_12440: tRNA-Leu [K14228]
* BFC22_12455: tRNA-Leu [K14228]
* BFC22_01340: tRNA-Lys [K14229]
* BFC22_03345: tRNA-Lys [K14229]
* BFC22_10440: tRNA-Lys [K14229]
* BFC22_12460: tRNA-Lys [K14229]
* BFC22_10345: tRNA-Met [K14230]
* BFC22_10385: tRNA-Met [K14230]
* BFC22_10395: tRNA-Met [K14230]
* BFC22_10400: tRNA-Met [K14230]
* BFC22_05165: tRNA-Phe [K14231]
* BFC22_10375: tRNA-Phe [K14231]
* BFC22_10410: tRNA-Pro [K14232]
* BFC22_12430: tRNA-Pro [K14232]
* BFC22_05145: tRNA-Ser [K14233]
* BFC22_10325: tRNA-Ser [K14233]
* BFC22_10350: tRNA-Ser [K14233]
* BFC22_10360: tRNA-Ser [K14233]
* BFC22_10390: tRNA-Ser [K14233]
* BFC22_03310: tRNA-Thr [K14234]
* BFC22_10430: tRNA-Thr [K14234]
* BFC22_12450: tRNA-Thr [K14234]
* BFC22_05175: tRNA-Trp [K14235]
* BFC22_03330: tRNA-Tyr [K14236]
* BFC22_05170: tRNA-Tyr [K14236]
* BFC22_05155: tRNA-Val [K14237]
* BFC22_10445: tRNA-Val [K14237]
* BFC22_12465: tRNA-Val [K14237]
